Propanoate degradation in Comamonas kerstersii

Class: Organic acid metabolism. Proteins placed by automatic annotation (unreviewed entries).

Member: aconitate hydratase (EC 4.2.1.3); 2-methylisocitrate dehydratase (EC 4.2.1.99). Genes: AS359_09525 (A0A0W7Z124)
  citrate = D-threo-isocitrate [RHEA:10336]
  (2S,3R)-3-hydroxybutane-1,2,3-tricarboxylate = 2-methyl-cis-aconitate + H2O [RHEA:17941]
